Organism: Halomonas daqiaonensis. Proteins placed by automatic annotation (unreviewed entries).

Sub-pathway: glycine from L-serine
Step 1 of 1: glycine hydroxymethyltransferase (EC 2.1.2.1). Genes: glyA (SAMN04488129_106143, A0A1H7M6C4), glyA (SAMN04488129_11869, A0A1H7TV51)
  (6R)-5,10-methylene-5,6,7,8-tetrahydrofolate + glycine + H2O = (6S)-5,6,7,8-tetrahydrofolate + L-serine [RHEA:15481]

Pathway: glycine biosynthesis (amino-acid biosynthesis) in Halomonas daqiaonensis.
